Pathway: Lysine degradation - Aphis gossypii (cotton aphid)
KEGG pathway ags00310
Organism: Aphis gossypii (cotton aphid) (Eukaryotes > Animals > Insects > other Insecta)
The steps and any description are KEGG's general ones. This genome's genes are matched to them by orthology.
Class: Metabolism > Amino acid metabolism

Lysine degradation, lysine => saccharopine => acetoacetyl-CoA (module M00032, partly present):
1) L-Lysine => N6-(L-1,3-Dicarboxypropyl)-L-lysine. N6-(L-1,3-Dicarboxypropyl)-L-lysine + NADP+ + H2O <=> L-Lysine + 2-Oxoglutarate + NADPH + H+ (R00716, EC 1.5.1.8). Catalysed by alpha-aminoadipic semialdehyde synthase: LKRSDH (114121214).
2) N6-(L-1,3-Dicarboxypropyl)-L-lysine <=> L-2-Aminoadipate 6-semialdehyde. N6-(L-1,3-Dicarboxypropyl)-L-lysine + NAD+ + H2O <=> L-Glutamate + L-2-Aminoadipate 6-semialdehyde + NADH + H+ (R02313, EC 1.5.1.9). Catalysed by alpha-aminoadipic semialdehyde synthase: LKRSDH.
3) L-2-Aminoadipate 6-semialdehyde => L-2-Aminoadipate. L-2-Aminoadipate 6-semialdehyde + NAD+ + H2O <=> L-2-Aminoadipate + NADH + H+ (R03102, EC 1.2.1.31). Catalysed by aldehyde dehydrogenase family 7 member A1: Aldh7A1 (114122915). Alternatively: L-2-Aminoadipate 6-semialdehyde + NADP+ + H2O <=> L-2-Aminoadipate + NADPH + H+ (R03103, EC 1.2.1.31). Catalysed by aldehyde dehydrogenase family 7 member A1: Aldh7A1.
4) L-2-Aminoadipate <=> 2-Oxoadipate. L-2-Aminoadipate + 2-Oxoglutarate <=> 2-Oxoadipate + L-Glutamate (R01939, EC 2.6.1.39). Catalysed by kynurenine/2-aminoadipate aminotransferase: 114132211.
5) 2-Oxoadipate + Enzyme N6-(lipoyl)lysine => [Dihydrolipoyllysine-residue succinyltransferase] S-glutaryldihydrolipoyllysine. Reaction R01940 or R13166 then R13167. No gene is listed for this step.
6) [Dihydrolipoyllysine-residue succinyltransferase] S-glutaryldihydrolipoyllysine => Glutaryl-CoA. Glutaryl-CoA + Enzyme N6-(dihydrolipoyl)lysine <=> CoA + [Dihydrolipoyllysine-residue succinyltransferase] S-glutaryldihydrolipoyllysine (R02571, EC 2.3.1.61). Catalysed by 2-oxoglutarate dehydrogenase E2 component (dihydrolipoamide succinyltransferase): 114130770.
Alternative to steps 5-6: 2-Oxoadipate => Glutaryl-CoA. 2-Oxoadipate + CoA + NAD+ <=> Glutaryl-CoA + CO2 + NADH + H+ (R01933, EC 1.2.1.-). Catalysed by dihydrolipoyl dehydrogenase: 114120659; 2-oxoglutarate dehydrogenase E2 component (dihydrolipoamide succinyltransferase): 114130770.
7) New starting compound: Enzyme N6-(dihydrolipoyl)lysine => Enzyme N6-(lipoyl)lysine. Enzyme N6-(dihydrolipoyl)lysine + NAD+ <=> Enzyme N6-(lipoyl)lysine + NADH + H+ (R07618, EC 1.8.1.4). Catalysed by dihydrolipoyl dehydrogenase: 114120659.
8) From the product of step 6: Glutaryl-CoA => Crotonoyl-CoA. Glutaryl-CoA + Electron-transferring flavoprotein <=> Crotonoyl-CoA + Reduced electron-transferring flavoprotein + CO2 (R02488, EC 1.3.8.6). Catalysed by glutaryl-CoA dehydrogenase: 114132858.
9) Crotonoyl-CoA => (S)-3-Hydroxybutanoyl-CoA. (S)-3-Hydroxybutanoyl-CoA <=> Crotonoyl-CoA + H2O (R03026, EC 4.2.1.17). Catalysed by enoyl-CoA hydratase: Echs1 (114119477); enoyl-CoA hydratase / long-chain 3-hydroxyacyl-CoA dehydrogenase: Mtpalpha (114130103).
10) (S)-3-Hydroxybutanoyl-CoA <=> Acetoacetyl-CoA. (S)-3-Hydroxybutanoyl-CoA + NAD+ <=> Acetoacetyl-CoA + NADH + H+ (R01975, EC 1.1.1.35). Catalysed by 3-hydroxyacyl-CoA dehydrogenase: 114130161.

Further reactions:
Acetoacetyl-CoA => Acetyl-CoA. 2 Acetyl-CoA <=> CoA + Acetoacetyl-CoA (R00238, EC 2.3.1.9). Catalysed by acetyl-CoA C-acetyltransferase: Acat1 (114119129), Acat2 (114125153).
Protein lysine => Procollagen 5-hydroxy-L-lysine. Protein lysine + 2-Oxoglutarate + Oxygen <=> Procollagen 5-hydroxy-L-lysine + Succinate + CO2 (R03376, EC 1.14.11.4). Catalysed by procollagen-lysine,2-oxoglutarate 5-dioxygenase, invertebrate: Plod (114127854).
Procollagen 5-hydroxy-L-lysine => 5-(D-Galactosyloxy)-L-lysine-procollagen. UDP-alpha-D-galactose + Procollagen 5-hydroxy-L-lysine <=> UDP + 5-(D-Galactosyloxy)-L-lysine-procollagen (R03380, EC 2.4.1.50). Catalysed by collagen beta-1,O-galactosyltransferase: 114124785.
L-Hydroxylysine => 5-Phosphooxy-L-lysine. GTP + L-Hydroxylysine <=> GDP + 5-Phosphooxy-L-lysine (R03378, EC 2.7.1.81). Catalysed by hydroxylysine kinase: 114126383.
Protein lysine => Protein N6-methyl-L-lysine. Protein lysine + S-Adenosyl-L-methionine <=> Protein N6-methyl-L-lysine + S-Adenosyl-L-homocysteine (R03875, EC 2.1.1.354, 2.1.1.355, 2.1.1.356, 2.1.1.357, 2.1.1.359, 2.1.1.360, 2.1.1.361). Catalysed by [histone H3]-lysine4 N-trimethyltransferase ASH1L: ash1 (114121077); [histone H3]-lysine4 N-trimethyltransferase MLL3: 114132664; [histone H3]-lysine4 N-trimethyltransferase MLL5: upSET (114132828); [histone H3]-lysine9 N-trimethyltransferase SUV39H: 114131380, 114131445; [histone H3]-lysine4 N-trimethyltransferase SETD1: Set1 (114125480); [histone H3]-lysine36 N-trimethyltransferase: 114124926; [histone H3]-lysine4/36 N-trimethyltransferase SMYD: Smyd3 (114123977); [histone H3]-lysine79 N-trimethyltransferase: gpp (114125095); [histone H4]-lysine20 N-methyltransferase SETD8: Set8 (114119070); [histone H3]-lysine27 N-trimethyltransferase EZH2: E(z) (114123060); [histone H3]-lysine36 N-dimethyltransferase SETMAR: 114119746.
Protein N6-methyl-L-lysine => Protein N6,N6-dimethyl-L-lysine. S-Adenosyl-L-methionine + Protein N6-methyl-L-lysine <=> S-Adenosyl-L-homocysteine + Protein N6,N6-dimethyl-L-lysine (R04866, EC 2.1.1.354, 2.1.1.355, 2.1.1.356, 2.1.1.357, 2.1.1.359, 2.1.1.360). Catalysed by [histone H3]-lysine4 N-trimethyltransferase ASH1L: ash1; [histone H3]-lysine4 N-trimethyltransferase MLL3: 114132664; [histone H3]-lysine4 N-trimethyltransferase MLL5: upSET; [histone H3]-lysine9 N-trimethyltransferase SUV39H: 114131380, 114131445; [histone H3]-lysine4 N-trimethyltransferase SETD1: Set1; [histone H3]-lysine36 N-trimethyltransferase: 114124926; [histone H3]-lysine4/36 N-trimethyltransferase SMYD: Smyd3; [histone H3]-lysine79 N-trimethyltransferase: gpp; [histone H3]-lysine27 N-trimethyltransferase EZH2: E(z); [histone H3]-lysine36 N-dimethyltransferase SETMAR: 114119746.
Protein N6,N6-dimethyl-L-lysine => Protein N6,N6,N6-trimethyl-L-lysine. S-Adenosyl-L-methionine + Protein N6,N6-dimethyl-L-lysine <=> S-Adenosyl-L-homocysteine + Protein N6,N6,N6-trimethyl-L-lysine (R04867, EC 2.1.1.354, 2.1.1.355, 2.1.1.356, 2.1.1.359, 2.1.1.360, 2.1.1.366). Catalysed by [histone H3]-lysine4 N-trimethyltransferase ASH1L: ash1; [histone H3]-lysine4 N-trimethyltransferase MLL3: 114132664; [histone H3]-lysine4 N-trimethyltransferase MLL5: upSET; [histone H3]-lysine9 N-trimethyltransferase SUV39H: 114131380, 114131445; [histone H3]-N6,N6-dimethyl-lysine9 N-methyltransferase: 114120564, 114123773; [histone H3]-lysine4 N-trimethyltransferase SETD1: Set1; [histone H3]-lysine36 N-trimethyltransferase: 114124926; [histone H3]-lysine4/36 N-trimethyltransferase SMYD: Smyd3; [histone H3]-lysine79 N-trimethyltransferase: gpp; [histone H3]-lysine27 N-trimethyltransferase EZH2: E(z).
N6,N6,N6-Trimethyl-L-lysine => (3S)-3-Hydroxy-N6,N6,N6-trimethyl-L-lysine. N6,N6,N6-Trimethyl-L-lysine + 2-Oxoglutarate + Oxygen <=> (3S)-3-Hydroxy-N6,N6,N6-trimethyl-L-lysine + Succinate + CO2 (R03451, EC 1.14.11.8). Catalysed by trimethyllysine dioxygenase: Tmlh (114123610).
4-Trimethylammoniobutanal => 4-Trimethylammoniobutanoate. 4-Trimethylammoniobutanal + NAD+ + H2O <=> 4-Trimethylammoniobutanoate + NADH + H+ (R03283, EC 1.2.1.3). Catalysed by aldehyde dehydrogenase (NAD+): 114119064, Aldh (114123355), 114125573, Aldh-III (114125886); aldehyde dehydrogenase family 7 member A1: Aldh7A1.
4-Trimethylammoniobutanoate => Carnitine. 4-Trimethylammoniobutanoate + 2-Oxoglutarate + Oxygen <=> Carnitine + Succinate + CO2 (R02397, EC 1.14.11.1). Catalysed by gamma-butyrobetaine dioxygenase: 114129356.

Compounds on the reference map, across all species:
Acetyl-CoA; 2-Oxoglutarate; Glycine; Succinate; L-Lysine; Thiamin diphosphate; Butanoyl-CoA; Acetoacetate; 2-Oxoadipate; Acetoacetyl-CoA; L-Pipecolate; 5-Aminopentanoate; N6-(L-1,3-Dicarboxypropyl)-L-lysine; (S)-2,3,4,5-Tetrahydropyridine-2-carboxylate; Carnitine; Glutarate; Glutaryl-CoA; D-Lysine; Crotonoyl-CoA; L-2-Aminoadipate; 5-Aminopentanamide; (R)-2-Hydroxyglutarate; (3S)-3,6-Diaminohexanoate; (S)-3-Hydroxybutanoyl-CoA; 4-Trimethylammoniobutanal; 4-Trimethylammoniobutanoate; (3S,5S)-3,5-Diaminohexanoate; Procollagen 5-hydroxy-L-lysine; (3S)-3-Hydroxy-N6,N6,N6-trimethyl-L-lysine; Cadaverine; Protein lysine; N6-Acetyl-L-lysine; 5-Acetamidopentanoate; (S)-2-Hydroxyglutarate; 6-Amino-2-oxohexanoate; 5-Oxopentanoate; 5-Phosphooxy-L-lysine; (S)-5-Amino-3-oxohexanoic acid; N6,N6,N6-Trimethyl-L-lysine; D-Lysopine; L-2-Aminoadipate 6-semialdehyde; Delta1-Piperideine-2-carboxylate; 5-(D-Galactosyloxy)-L-lysine-procollagen; (2R,5S)-2,5-Diaminohexanoate; L-3-Aminobutyryl-CoA; Protein N6-methyl-L-lysine; Protein N6,N6-dimethyl-L-lysine; Protein N6,N6,N6-trimethyl-L-lysine; 6-Acetamido-2-oxohexanoate; 2-Amino-5-oxohexanoate; [Dihydrolipoyllysine-residue succinyltransferase] S-glutaryldihydrolipoyllysine; 5-Aminopentanal; Enzyme N6-(lipoyl)lysine; Enzyme N6-(dihydrolipoyl)lysine; L-Hydroxylysine; 4-Carboxy-1-hydroxybutyryl-ThPP

Related pathways:
Citrate cycle (TCA cycle); Biotin metabolism
